MapMan bin: Nutrient uptake > phosphorus assimilation > phosphate uptake > phosphate transporter (PHO1)
Species: Brassica napus
Database: MapMan bin assignment (PLAZA 5.0)
Identifier: 25.3.2.2
Parent bin: Nutrient uptake > phosphorus assimilation > phosphate uptake

Genes assigned to this bin (44):
A01p31590, A02p15300, A02p33270, A02p36300, A06p10020, A06p10030, A06p10040, A06p43210, A06p43240, A07p09020, A07p31810, A07p35140, A07p35750, A08p21210, A08p27470, A09p03940, A09p24260, A09p24280, A09p40140, A09p62520, A09p62540, C01p15850, C01p40420, C02p17530, C02p25150,
C02p51150, C02p55270, C05p11800, C05p11820, C05p11840, C05p11850, C05p24240, C06p37360, C06p40440, C06p41130, C07p13980, C07p33730, C07p33760, C07p54220, C08p46080, C08p46090, C09p04160, C09p31130, C09p31140
